Organism: Oryza punctata

Inferred computationally, by protein orthology, from the curated rice pathway; names of forms and residue numbers follow that pathway's proteins.

Steps (the source gives no order; links and order are inferred where one step's product is used by another):

(1) (1->4)-beta-D-glucan + UDP-xyl -> GXGG xyloglucan + UDP
(1->4)-beta-D-glucan + UDP-Xyl => GXGG xyloglucan + UDP
Takes place in: Golgi lumen
Where:
  UDP-Xyl = UDP-alpha-D-xylose(2-)
  GXGG xyloglucan = GXGG xylogulcan
Next: step 2

(2) UDP-xyl + GXGG xyloglucan -> XXXG xyloglucan + UDP
2 UDP-Xyl + GXGG xyloglucan => XXXG xyloglucan + 2 H+ + 2 UDP
Takes place in: Golgi lumen
Enzyme or catalyst: Xyloglucan Xylosyl transferase, xyloglucan 6-xylosyltransferase activity (EC 2.4.2.39)
Where:
  XXXG xyloglucan = XXXG xylogulcan
  Xyloglucan Xylosyl transferase = any of OPUNC02G28320, OPUNC11G13570, OPUNC12G02790, OPUNC02G16960, OPUNC03G14060, OPUNC03G14040

(3) XLLG xyloglucan + GDP-fuc -> XLFG xyloglucan + GDP
XLLG xyloglucan + GDP-Fuc => XLFG xyloglucan + GDP + H+
Takes place in: Golgi lumen
Enzyme or catalyst: alpha-1,2-fucosyltransferase, 3-galactosyl-N-acetylglucosaminide 4-alpha-L-fucosyltransferase activity (EC 2.4.1.65)
Where:
  XLLG xyloglucan = XLLG xylogulcan
  GDP-Fuc = GDP-beta-L-fucose(2-)
  XLFG xyloglucan = XLFG xylogulcan
  alpha-1,2-fucosyltransferase = any of OPUNC02G31060, OPUNC02G31080, OPUNC06G06780, OPUNC08G10340, OPUNC09G11170

Members (11): OPUNC02G16960, OPUNC02G28320, OPUNC02G31060, OPUNC02G31080, OPUNC03G14040, OPUNC03G14060, OPUNC06G06780, OPUNC08G10340, OPUNC09G11170, OPUNC11G13570, OPUNC12G02790

Name of the pathway: Xyloglucan biosynthesis
Plant Reactome R-OPU-5655101; GO: xyloglucan biosynthetic process (GO:0009969)

Parent pathway: Carbohydrate metabolism